Organism: Sutterella wadsworthensis 2_1_59BFAA. Proteins placed by automatic annotation (unreviewed entries).

Sub-pathway: AMP from ADP
Step 1 of 1: adenylate kinase (EC 2.7.4.3). Genes: adk (HMPREF9465_01472, K1JSW6)
  AMP + ATP = 2 ADP [RHEA:12973]

Pathway: AMP biosynthesis via salvage pathway (purine metabolism) in Sutterella wadsworthensis 2_1_59BFAA.
